EMBL GEMs Gordonia polyisoprenivorans VH2: Sulfur metabolism
Organism: Gordonia polyisoprenivorans VH2
5 reactions and 4 genes.
The model file names no subsystems; reactions are grouped by the subsystem or pathway that their identifiers have in BiGG, VMH, KEGG or MetaCyc, so a group may be only a fragment of its pathway.

reaction | equation | compartment | EC | gene rule | PMID
FDMOtau: FMNH2 dependent monooxygenase | Reduced FMN + O2 + Taurine → Aminoacetaldehyde + FMN + H+ + H2O + Sulfite | cytosol | - | GPOL_RS22565 | -
ALDD31: Aminoacetaldehyde oxidation | Aminoacetaldehyde + H2O + Nicotinamide adenine dinucleotide → Glycine + 2 H+ + Nicotinamide adenine dinucleotide - reduced | cytosol | - | exaC | -
MSHAMID | H2O + Bimane conjugated mycothiol (mtb) → 1D-myo-inositol 2-deoxy-D-glucopyranoside + Acetyl-cystine-bimane | cytosol | - | mca | -
MSHS: Mycothiol synthase | Acetyl-CoA + Cys-1D-myo-inositol 2-deoxy-D-glucopyranoside → Coenzyme A + Mycothiol (reduced) | cytosol | - | mshD | -
MSULR: Metanesulfonate reductase  NADPH2 | 3 H2O + 3 Nicotinamide adenine dinucleotide phosphate + Methanethiol ⇌ 4 H+ + Methanesulfonate + 3 Nicotinamide adenine dinucleotide phosphate - reduced | cytosol | 1.8.2.2 | - | -

Genes: exaC, GPOL_RS22565, mca, mshD